Lipoprotein biosynthesis (diacylglyceryl transfer) in Paenirhodobacter hankyongi

Class: Protein modification. Proteins placed by automatic annotation (unreviewed entries).

Member: phosphatidylglycerol--prolipoprotein diacylglyceryl transferase (EC 2.5.1.145). Genes: lgt (DYS74_01015, A0A421BXB6)
  L-cysteinyl-[prolipoprotein] + a 1,2-diacyl-sn-glycero-3-phospho-(1'-sn-glycerol) = an S-1,2-diacyl-sn-glyceryl-L-cysteinyl-[prolipoprotein] + sn-glycerol 1-phosphate + H(+) [RHEA:56712]
